Organism: Rubritalea profundi. Proteins placed by automatic annotation (unreviewed entries).

Sub-pathway: IMP from 5-formamido-1-(5-phospho-D-ribosyl)imidazole-4-carboxamide
Step 1 of 1: IMP cyclohydrolase (EC 3.5.4.10); phosphoribosylaminoimidazolecarboxamide formyltransferase (EC 2.1.2.3). Genes: purH (BSZ32_15675, A0A2S7U5J4)
  IMP + H2O = 5-formamido-1-(5-phospho-D-ribosyl)imidazole-4-carboxamide [RHEA:18445]
  (6R)-10-formyltetrahydrofolate + 5-amino-1-(5-phospho-beta-D-ribosyl)imidazole-4-carboxamide = 5-formamido-1-(5-phospho-D-ribosyl)imidazole-4-carboxamide + (6S)-5,6,7,8-tetrahydrofolate [RHEA:22192]

Sub-pathway: N(1)-(5-phospho-D-ribosyl)glycinamide from 5-phospho-alpha-D-ribose 1-diphosphate
Step 2 of 2: phosphoribosylamine--glycine ligase (EC 6.3.4.13). Genes: purD (BSZ32_03025, A0A2S7TZJ9)
  5-phospho-beta-D-ribosylamine + glycine + ATP = N(1)-(5-phospho-beta-D-ribosyl)glycinamide + ADP + phosphate + H(+) [RHEA:17453]

Sub-pathway: N(2)-formyl-N(1)-(5-phospho-D-ribosyl)glycinamide from N(1)-(5-phospho-D-ribosyl)glycinamide (10-formyl THF route)
Step 1 of 1: phosphoribosylglycinamide formyltransferase 1 (EC 2.1.2.2). Genes: purN (BSZ32_08755, A0A2S7U7F0)
  N(1)-(5-phospho-beta-D-ribosyl)glycinamide + (6R)-10-formyltetrahydrofolate = N(2)-formyl-N(1)-(5-phospho-beta-D-ribosyl)glycinamide + (6S)-5,6,7,8-tetrahydrofolate + H(+) [RHEA:15053]

Sub-pathway: 5-amino-1-(5-phospho-D-ribosyl)imidazole from N(2)-formyl-N(1)-(5-phospho-D-ribosyl)glycinamide
Step 2 of 2: phosphoribosylformylglycinamidine cyclo-ligase (EC 6.3.3.1). Genes: BSZ32_15680 (A0A2S7U430)
  2-formamido-N(1)-(5-O-phospho-beta-D-ribosyl)acetamidine + ATP = 5-amino-1-(5-phospho-beta-D-ribosyl)imidazole + ADP + phosphate + H(+) [RHEA:23032]

Sub-pathway: 5-amino-1-(5-phospho-D-ribosyl)imidazole-4-carboxylate from 5-amino-1-(5-phospho-D-ribosyl)imidazole (N5-CAIR route)
Step 2 of 2: 5-(carboxyamino)imidazole ribonucleotide mutase (EC 5.4.99.18). Genes: purE (BSZ32_12035, A0A2S7U2C5)
  5-carboxyamino-1-(5-phospho-D-ribosyl)imidazole + H(+) = 5-amino-1-(5-phospho-D-ribosyl)imidazole-4-carboxylate [RHEA:13193]

Sub-pathway: 5-amino-1-(5-phospho-D-ribosyl)imidazole-4-carboxamide from 5-amino-1-(5-phospho-D-ribosyl)imidazole-4-carboxylate
Step 1 of 2: phosphoribosylaminoimidazolesuccinocarboxamide synthase (EC 6.3.2.6). Genes: purC (BSZ32_15360, A0A2S7U766)
  5-amino-1-(5-phospho-D-ribosyl)imidazole-4-carboxylate + L-aspartate + ATP = (2S)-2-[5-amino-1-(5-phospho-beta-D-ribosyl)imidazole-4-carboxamido]succinate + ADP + phosphate + 2 H(+) [RHEA:22628]
Step 2 of 2: adenylosuccinate lyase (EC 4.3.2.2). Genes: BSZ32_00270 (A0A2S7TWK7)
  (2S)-2-[5-amino-1-(5-phospho-beta-D-ribosyl)imidazole-4-carboxamido]succinate = 5-amino-1-(5-phospho-beta-D-ribosyl)imidazole-4-carboxamide + fumarate [RHEA:23920]
  N(6)-(1,2-dicarboxyethyl)-AMP = fumarate + AMP [RHEA:16853]

Sub-pathway: formate from 10-formyl-5,6,7,8-tetrahydrofolate
Step 1 of 1: formyltetrahydrofolate deformylase (EC 3.5.1.10). Genes: purU (BSZ32_03270, A0A2S7TZF2)
  (6R)-10-formyltetrahydrofolate + H2O = (6S)-5,6,7,8-tetrahydrofolate + formate + H(+) [RHEA:19833]

Pathway: IMP biosynthesis via de novo pathway (purine metabolism) in Rubritalea profundi.
